L-valine biosynthesis in Domibacillus mangrovi

Class: Amino-acid biosynthesis. Proteins placed by automatic annotation (unreviewed entries).

Sub-pathway: L-valine from pyruvate
Step 1 of 4: acetolactate synthase (EC 2.2.1.6). Genes: BLL40_13125 (A0A1Q5P0M2), BLL40_13120 (A0A1Q5P0M7)
  2 pyruvate + H(+) = (2S)-2-acetolactate + CO2 [RHEA:25249]
Step 2 of 4: ketol-acid reductoisomerase (NADP(+)) (EC 1.1.1.86); ketol-acid reductoisomerase [NAD(P)(+)] (EC 1.1.1.383). Genes: ilvC (BLL40_13130, A0A1Q5P0V2)
  (2R)-2,3-dihydroxy-3-methylbutanoate + NADP(+) = (2S)-2-acetolactate + NADPH + H(+) [RHEA:22068]
  (2R,3R)-2,3-dihydroxy-3-methylpentanoate + NADP(+) = (S)-2-ethyl-2-hydroxy-3-oxobutanoate + NADPH + H(+) [RHEA:13493]
Step 3 of 4: dihydroxy-acid dehydratase (EC 4.2.1.9). Genes: ilvD (BLL40_13115, A0A1Q5P0W2)
  (2R)-2,3-dihydroxy-3-methylbutanoate = 3-methyl-2-oxobutanoate + H2O [RHEA:24809]
  (2R,3R)-2,3-dihydroxy-3-methylpentanoate = (S)-3-methyl-2-oxopentanoate + H2O [RHEA:27694]
Step 4 of 4: branched-chain-amino-acid transaminase (EC 2.6.1.42). Genes: BLL40_08375 (A0A1Q5P431)
  L-valine + 2-oxoglutarate = 3-methyl-2-oxobutanoate + L-glutamate [RHEA:24813]
  L-isoleucine + 2-oxoglutarate = (S)-3-methyl-2-oxopentanoate + L-glutamate [RHEA:24801]
  L-leucine + 2-oxoglutarate = 4-methyl-2-oxopentanoate + L-glutamate [RHEA:18321]
